FMN biosynthesis in Solidesulfovibrio carbinoliphilus subsp. oakridgensis

Class: Cofactor biosynthesis. Proteins placed by automatic annotation (unreviewed entries).

Sub-pathway: FMN from riboflavin (ATP route)
Step 1 of 1: riboflavin kinase (EC 2.7.1.26); FAD synthase (EC 2.7.7.2). Genes: DFW101_2780 (G7QB42)
  riboflavin + ATP = FMN + ADP + H(+) [RHEA:14357]
  FMN + ATP + H(+) = FAD + diphosphate [RHEA:17237]
